Malonyl-CoA biosynthesis in Mus spicilegus

Class: Lipid metabolism. Proteins placed by automatic annotation (unreviewed entries).

Sub-pathway: malonyl-CoA from acetyl-CoA
Step 1 of 1: acetyl-CoA carboxylase (EC 6.4.1.2). Genes: ENSMSIG00000008521.1 (A0A8C6GR05), ENSMSIG00000011559.1 (A0A8C6GXW6)
  hydrogencarbonate + acetyl-CoA + ATP = malonyl-CoA + ADP + phosphate + H(+) [RHEA:11308]
